FAD biosynthesis in Flagellimonas hymeniacidonis

Class: Cofactor biosynthesis. Proteins placed by automatic annotation (unreviewed entries).

Sub-pathway: FAD from FMN
Step 1 of 1: FAD synthase (EC 2.7.7.2); riboflavin kinase (EC 2.7.1.26). Genes: FVB32_03230 (A0A5C8V6D2)
  FMN + ATP + H(+) = FAD + diphosphate [RHEA:17237]
  riboflavin + ATP = FMN + ADP + H(+) [RHEA:14357]
